D-Amino acid metabolism - Desulfobacca acetoxidans
KEGG pathway dao00470
Organism: Desulfobacca acetoxidans (Prokaryotes > Bacteria > Thermodesulfobacteriota > Desulfobacca)
Derived from the reference map by orthology, which does not show that the pathway is active here.
Only part of this genome's gene assignments is listed here.
Class: Metabolism > Metabolism of other amino acids

Reactions
- L-Alanine <=> D-Alanine (R00401, EC 5.1.1.1). Catalysed by alanine racemase: Desac_0286.
- D-Alanine => D-Alanyl-D-alanine. ATP + 2 D-Alanine <=> ADP + Orthophosphate + D-Alanyl-D-alanine (R01150, EC 6.3.2.4). Catalysed by D-alanine-D-alanine ligase: Desac_0508.
- D-Glutamine => D-Glutamate. D-Glutamine + H2O <=> D-Glutamate + Ammonia (R01579, EC 3.5.1.2). Catalysed by phosphoribosylformylglycinamidine synthase subunit PurQ / glutaminase: Desac_1862.
- D-Glutamate => UDP-N-acetylmuramoyl-L-alanyl-D-glutamate. ATP + UDP-N-acetylmuramoyl-L-alanine + D-Glutamate <=> ADP + Orthophosphate + UDP-N-acetylmuramoyl-L-alanyl-D-glutamate (R02783, EC 6.3.2.9). Catalysed by UDP-N-acetylmuramoylalanine--D-glutamate ligase: Desac_0599.
- N-Acetyl-D-glutamate <=> N-Acetyl-L-glutamate (R13097, EC 5.1.1.25). Catalysed by L-Ala-D/L-Glu epimerase / N-acetyl-D-glutamate racemase: Desac_2830.
- L-Glutamate <=> D-Glutamate (R00260, EC 5.1.1.3). Catalysed by glutamate racemase: Desac_1906.
- LL-2,6-Diaminoheptanedioate <=> meso-2,6-Diaminoheptanedioate (R02735, EC 5.1.1.7). Catalysed by diaminopimelate epimerase: Desac_2488.
- meso-2,6-Diaminoheptanedioate => L-Lysine. meso-2,6-Diaminoheptanedioate <=> L-Lysine + CO2 (R00451, EC 4.1.1.20). Catalysed by diaminopimelate decarboxylase: Desac_2487.
